Valine, leucine and isoleucine degradation in Aeromonas bestiarum
Subsystem of Aeromonas_bestiarum_S14_bc14_testmultiplegenomes (TheMEMOLab/SalmonMicrobialGenomeAtlas_SMGA), a genome-scale metabolic model of Aeromonas bestiarum. It holds 17 reactions and 18 genes.
The model file names no subsystems; reactions are grouped by the subsystem or pathway that their identifiers have in BiGG, VMH, KEGG or MetaCyc, so a group may be only a fragment of its pathway.

reaction | equation | compartment | EC | gene rule | PMID
acetyl CoA propanoyl CoA 2 C acetyltransferase | Acetyl-CoA + Propanoyl-CoA <-> Coenzyme A + 2-Methyl-3-acetoacetyl-CoA | cytosol | 2.3.1.16, 2.3.1.9 | Aeromonas_bestiarum_S14_bc14__testmultiplegenomes.RAST.CDS.468 or Aeromonas_bestiarum_S14_bc14__testmultiplegenomes.RAST.CDS.2737 or Aeromonas_bestiarum_S14_bc14__testmultiplegenomes.RAST.CDS.2725 | -
2S 3S 3 hydroxy 2 methylbutanoyl CoA NAD plus oxidoreductase | Nicotinamide adenine dinucleotide + (S)-3-Hydroxy-2-methylbutyryl-CoA <-> H+ + Nicotinamide adenine dinucleotide - reduced + 2-Methyl-3-acetoacetyl-CoA | cytosol | 1.1.1.178, 1.1.1.35 | Aeromonas_bestiarum_S14_bc14__testmultiplegenomes.RAST.CDS.2738 or Aeromonas_bestiarum_S14_bc14__testmultiplegenomes.RAST.CDS.467 | -
L Leucine 2 oxoglutarate aminotransferase | 2-Oxoglutarate + L-Leucine <-> L-Glutamate + 4-Methyl-2-oxopentanoate | cytosol | 2.6.1.42, 2.6.1.6, 2.6.1.67 | Aeromonas_bestiarum_S14_bc14__testmultiplegenomes.RAST.CDS.423 | -
R07601 | H+ + Thiamine diphosphate + 4-Methyl-2-oxopentanoate -> CO2 + 3-Methyl-1-hydroxybutyl-TPP | cytosol | 1.2.4.4 | Aeromonas_bestiarum_S14_bc14__testmultiplegenomes.RAST.CDS.3595 and Aeromonas_bestiarum_S14_bc14__testmultiplegenomes.RAST.CDS.3597 | -
L Valine 2 oxoglutarate aminotransferase | 2-Oxoglutarate + L-Valine <-> L-Glutamate + 3-Methyl-2-oxobutanoate | cytosol | 2.6.1.42, 2.6.1.6 | Aeromonas_bestiarum_S14_bc14__testmultiplegenomes.RAST.CDS.423 | -
R07599 | H+ + Thiamine diphosphate + 3-Methyl-2-oxobutanoate -> CO2 + 2m1hptpp | cytosol | 1.2.4.4 | Aeromonas_bestiarum_S14_bc14__testmultiplegenomes.RAST.CDS.3595 and Aeromonas_bestiarum_S14_bc14__testmultiplegenomes.RAST.CDS.3597 | -
R07600 | Lipoamide + 2m1hptpp <-> Thiamine diphosphate + S-(2-Methylpropanoyl)-dihydrolipoamide | cytosol | 1.2.4.4 | Aeromonas_bestiarum_S14_bc14__testmultiplegenomes.RAST.CDS.3597 and Aeromonas_bestiarum_S14_bc14__testmultiplegenomes.RAST.CDS.3595 | -
2 methylpropanoyl CoA enzyme N6 dihydrolipoyllysine S 2 methylpropanoyltransferase | Dihydrolipoamide + Isobutyryl-CoA <-> Coenzyme A + S-(2-Methylpropanoyl)-dihydrolipoamide | cytosol | 2.3.1.168 | Aeromonas_bestiarum_S14_bc14__testmultiplegenomes.RAST.CDS.3594 | -
R07603 | H+ + Thiamine diphosphate + (S)-3-Methyl-2-oxopentanoate -> CO2 + 2m1hbtpp | cytosol | 1.2.4.4 | Aeromonas_bestiarum_S14_bc14__testmultiplegenomes.RAST.CDS.3595 and Aeromonas_bestiarum_S14_bc14__testmultiplegenomes.RAST.CDS.3597 | -
L Isoleucine 2 oxoglutarate aminotransferase | 2-Oxoglutarate + L-Isoleucine <-> L-Glutamate + (S)-3-Methyl-2-oxopentanoate | cytosol | 2.6.1.42 | Aeromonas_bestiarum_S14_bc14__testmultiplegenomes.RAST.CDS.423 | -
S 3 Hydroxy 3 methylglutaryl CoA hydro lyase trans 3 methylglutaconyl CoA forming | Hydroxymethylglutaryl CoA <-> H2O + 3-Methylglutaconyl-CoA | cytosol | 4.2.1.18 | Aeromonas_bestiarum_S14_bc14__testmultiplegenomes.RAST.CDS.2651 | -
3 methylbutanoyl CoA acceptor 2 3 oxidoreductase | Flavin adenine dinucleotide reduced + 3-Methylbut-2-enoyl-CoA -> H+ + Flavin adenine dinucleotide oxidized + Isovaleryl-CoA | cytosol | 1.3.8.4, 1.3.99.10, 1.3.99.3 | Aeromonas_bestiarum_S14_bc14__testmultiplegenomes.RAST.CDS.2653 | -
3 Methylcrotonoyl CoA carbon dioxide ligase ADP forming | ATP + Bicarbonate + 3-Methylbut-2-enoyl-CoA -> H+ + ADP + Phosphate + 3-Methylglutaconyl-CoA | cytosol | 6.4.1.4 | Aeromonas_bestiarum_S14_bc14__testmultiplegenomes.RAST.CDS.2649 or Aeromonas_bestiarum_S14_bc14__testmultiplegenomes.RAST.CDS.2652 | -
L Alanine 3 oxopropanoate aminotransferase | L-Alanine + 2-Methyl-3-oxopropanoate <-> Pyruvate + 3aib_L | cytosol | 2.6.1.18 | Aeromonas_bestiarum_S14_bc14__testmultiplegenomes.RAST.CDS.393 or Aeromonas_bestiarum_S14_bc14__testmultiplegenomes.RAST.CDS.737 | -
2S 3S 3 Hydroxy 2 methylbutanoyl CoA hydro liase | (S)-3-Hydroxy-2-methylbutyryl-CoA <-> H2O + Trans-2-Methylbut-2-enoyl-CoA | cytosol | 4.2.1.17 | Aeromonas_bestiarum_S14_bc14__testmultiplegenomes.RAST.CDS.2640 or Aeromonas_bestiarum_S14_bc14__testmultiplegenomes.RAST.CDS.2738 or Aeromonas_bestiarum_S14_bc14__testmultiplegenomes.RAST.CDS.467 or Aeromonas_bestiarum_S14_bc14__testmultiplegenomes.RAST.CDS.4396 | -
S 3 Hydroxyisobutyryl CoA hydro lyase | H2O + 2-Methylprop-2-enoyl-CoA <-> (S)-3-Hydroxyisobutyryl-CoA | cytosol | 4.2.1.17 | Aeromonas_bestiarum_S14_bc14__testmultiplegenomes.RAST.CDS.467 or Aeromonas_bestiarum_S14_bc14__testmultiplegenomes.RAST.CDS.2640 or Aeromonas_bestiarum_S14_bc14__testmultiplegenomes.RAST.CDS.2738 or Aeromonas_bestiarum_S14_bc14__testmultiplegenomes.RAST.CDS.4396 | -
S 3 Hydroxyisobutyryl CoA hydrolase | H2O + (S)-3-Hydroxyisobutyryl-CoA -> H+ + Coenzyme A + 3-Hydroxy-2-methylpropanoate | cytosol | 3.1.2.4 | Aeromonas_bestiarum_S14_bc14__testmultiplegenomes.RAST.CDS.2657 | -

Genes: Aeromonas_bestiarum_S14_bc14__testmultiplegenomes.RAST.CDS.468, Aeromonas_bestiarum_S14_bc14__testmultiplegenomes.RAST.CDS.2737, Aeromonas_bestiarum_S14_bc14__testmultiplegenomes.RAST.CDS.2725, Aeromonas_bestiarum_S14_bc14__testmultiplegenomes.RAST.CDS.423, Aeromonas_bestiarum_S14_bc14__testmultiplegenomes.RAST.CDS.2651, Aeromonas_bestiarum_S14_bc14__testmultiplegenomes.RAST.CDS.3594, Aeromonas_bestiarum_S14_bc14__testmultiplegenomes.RAST.CDS.2653, Aeromonas_bestiarum_S14_bc14__testmultiplegenomes.RAST.CDS.2649, Aeromonas_bestiarum_S14_bc14__testmultiplegenomes.RAST.CDS.2652, Aeromonas_bestiarum_S14_bc14__testmultiplegenomes.RAST.CDS.393, Aeromonas_bestiarum_S14_bc14__testmultiplegenomes.RAST.CDS.737, Aeromonas_bestiarum_S14_bc14__testmultiplegenomes.RAST.CDS.2738, Aeromonas_bestiarum_S14_bc14__testmultiplegenomes.RAST.CDS.467, Aeromonas_bestiarum_S14_bc14__testmultiplegenomes.RAST.CDS.2640, Aeromonas_bestiarum_S14_bc14__testmultiplegenomes.RAST.CDS.4396, Aeromonas_bestiarum_S14_bc14__testmultiplegenomes.RAST.CDS.2657, Aeromonas_bestiarum_S14_bc14__testmultiplegenomes.RAST.CDS.3595, Aeromonas_bestiarum_S14_bc14__testmultiplegenomes.RAST.CDS.3597